hydrogen to fumarate electron transfer in Roseitalea porphyridii
Subsystem of Roseitalea-porphyridii (paromita98/RECONSTRUCTION-OF-GENOME-SCALE-METABOLIC-MODEL), a genome-scale metabolic model of Roseitalea porphyridii. It holds 6 reactions and 2 genes.

1. fumarate reductase (rxn08527_c0), EC 1.3.5.1
   Fumarate + Menaquinol 8 -> Succinate + Menaquinone 8  (cytosol)
   Genes: NZ_CP036532_1_3395748_3395062 or NZ_CP036532_1_3399577_3397775

2. fumarate reductase complex (i.e. FRD, involved in anaerobic respiration, repressed in aerobic respiration) (rxn09272_c0), EC 1.3.5.1
   Succinate + Ubiquinone-8 -> Fumarate + Ubiquinol-8  (cytosol)
   Genes: NZ_CP036532_1_3395748_3395062 or NZ_CP036532_1_3399577_3397775

3. fumarate reductase (rxn08528_c0), EC 1.3.5.1
   Fumarate + 2-Demethylmenaquinol 8 -> Succinate + 2-Demethylmenaquinone 8  (cytosol)
   Genes: NZ_CP036532_1_3395748_3395062 or NZ_CP036532_1_3399577_3397775

4. Succinic dehydrogenase (rxn09417_c0), EC 1.3.5.1
   Succinate + Ubiquinone-6 -> Fumarate + Ubiquinol-6  (cytosol)
   Genes: NZ_CP036532_1_3395748_3395062 or NZ_CP036532_1_3399577_3397775

5. succinate dehydrogenase (menaquinol 7:0 proton) (rxn13706_c0), EC 1.3.5.1
   Fumarate [cytosol] + mql7 [extracellular space] <-> Succinate [cytosol] + Menaquinone 7 [extracellular space]
   Genes: NZ_CP036532_1_3395748_3395062 or NZ_CP036532_1_3399577_3397775

6. succinate dehydrogenase (methylmenaquinol 7: 0proton) (rxn13707_c0), EC 1.3.5.1
   Fumarate [cytosol] + methymenaquinol 7 [extracellular space] -> Succinate [cytosol] + methylmenaquinone 7 [extracellular space]
   Genes: NZ_CP036532_1_3395748_3395062 or NZ_CP036532_1_3399577_3397775

Genes: NZ_CP036532_1_3395748_3395062, NZ_CP036532_1_3399577_3397775